Sulfolobus acidocaldarius DSM 639
=================================

Carbohydrate-active enzymes of this genome, by CAZy family (locus or protein name [GenBank protein]).
Taxonomy ID: 330779
Lineage: cellular organisms; Archaea; Thermoproteati; Thermoproteota; Thermoprotei; Sulfolobales; Sulfolobaceae; Sulfolobus; Sulfolobus acidocaldarius
Glycoside Hydrolases (GH) in 11 proteins; GlycosylTransferases (GT) in 29 proteins; Carbohydrate-Binding Modules (CBM) in 2 proteins

GH1
  β-glycosidase (BgaS;Saci_1849) [AAY81155.1]
GH12
  Saci_1852 [AAY81158.1]
GH15
  glucoamylase (Gaa; Saci_1198) [AAY80545.1]
  trehalase (SaTreH2; Saci_1250) [AAY80596.1]
  trehalase (SaTreH1; Saci_1816) [AAY81122.1]
GH31
  α-glucosidase (MalA;Saci_1160) [AAY80507.1]
GH57
  amylopullulanase (AmyA;Saci_1162) [AAY80509.1]
  dual α-amylase / glycogen-branching enzyme (AmyA; Saci_1200) [AAY80547.1]
GH133
  Saci_1197 (GlgX) [AAY80544.1]
GT2
  Saci_0124 [AAY79548.1]
  Saci_0275 [AAY79691.1]
  Saci_0956 [AAY80318.1]
  Saci_1011 [AAY80368.1]
  Saci_1051 [AAY80408.1]
  Saci_1499 [AAY80820.1]
  Saci_1909 [AAY81212.1]
  Saci_1911 [AAY81214.1]
  Saci_1915 [AAY81218.1]
  Saci_1927 (fragment) [AAY81230.1]
GT4
  Saci_0807 [AAY80177.1]
  Saci_0869 [AAY80235.1]
  Saci_1249 [AAY80595.1]
  Saci_1827 (TreT) [AAY81133.1]
  Saci_1904 [AAY81207.1]
  Saci_1907 [AAY81210.1]
  Saci_1914 [AAY81217.1]
  Saci_1916 [AAY81219.1]
  Saci_1921 [AAY81224.1]
  Saci_1922 [AAY81225.1]
  Saci_1923 [AAY81226.1]
GT5
  UDP-Glc/ADP-Glc glycogen synthase (GlgA; Saci_1201) [AAY80548.1]
GT21
  Saci_0201 [AAY79620.1]
GT35
  Saci_0294 (GlgP) [AAY79710.1]
GT66
  Saci_1274 [AAY80616.1]
GT115
  UDP-GlcNAc: Dol-PP-GlcNAc β-GlcNAc-transferase (Saci_1262) [AAY80607.1]
GTnc
  Saci_0870 [AAY80236.1]
  Saci_1865 [AAY81171.1]
  Saci_2027 [AAY81323.1]
CBM48+GH13
  Saci_1439 [AAY80765.1]
  Saci_1440 (TreZ) [AAY80766.1]